A KEGG organism pathway
Organism: Dyella jiangningensis (Prokaryotes > Bacteria > other Gammaproteobacteria > Dyella)
Genes are placed on KEGG's reference pathway by orthology. The organism may not use every step.

## Genes
CH75_12060: endonuclease III [K10773; EC 3.2.2.-, 4.2.99.18]
CH75_17130: uracil-DNA glycosylase [K03648; EC 3.2.2.27]
CH75_15390: DNA glycosylase [K03575; EC 3.2.2.31]
CH75_15020: 3-methyladenine DNA glycosylase [K03652; EC 3.2.2.21]
CH75_09935: 3-methyladenine DNA glycosylase [K03652; EC 3.2.2.21]
CH75_18895: 5-hydroxymethyluracil DNA glycosylase [K10563; EC 3.2.2.23, 4.2.99.18]
CH75_11710: DNA methylase [K13529; EC 3.2.2.21]
CH75_21000: DNA-3-methyladenine glycosylase [K01246; EC 3.2.2.20]
CH75_14325: glycosylase [K03649; EC 3.2.2.28]
CH75_09690: DNA glycosylase [K03649; EC 3.2.2.28]
CH75_08060: DNA polymerase [K21929; EC 3.2.2.27]
CH75_03995: exodeoxyribonuclease III [K01142; EC 3.1.11.2]
CH75_20840: DNA-(apurinic or apyrimidinic site) lyase [K01142; EC 3.1.11.2]
CH75_20155: exodeoxyribonuclease III [K01142; EC 3.1.11.2]
CH75_06695: ssDNA exonuclease RecJ [K07462; EC 3.1.-.-]
CH75_07225: NAD-dependent DNA ligase LigA [K01972; EC 6.5.1.2]

The pathway described above: Base excision repair - Dyella jiangningensis
KEGG pathway dji03410
Class: Genetic Information Processing > Replication and repair

Base excision repair (BER) is the predominant DNA damage repair pathway for the processing of small base lesions, derived from oxidation and alkylation damages. BER is normally defined as DNA repair initiated by lesion-specific DNA glycosylases and completed by either of the two sub-pathways: short-patch BER where only one nucleotide is replaced and long-patch BER where 2-13 nucleotides are replaced. Each sub-pathway of BER relies on the formation of protein complexes that assemble at the site of the DNA lesion and facilitate repair in a coordinated fashion. This process of complex formation appears to provide an increase in specificity and efficiency to the BER pathway, thereby facilitating the maintenance of genome integrity by preventing the accumulation of highly toxic repair intermediates.
